Riboflavin metabolism - Shewanella pealeana
KEGG pathway spl00740
Organism: Shewanella pealeana (Prokaryotes > Bacteria > other Gammaproteobacteria > Shewanella)
Derived from the reference map by orthology, which does not show that the pathway is active here.
Class: Metabolism > Metabolism of cofactors and vitamins

[Riboflavin biosynthesis, plants and bacteria, GTP => riboflavin/FMN/FAD (module M00125, complete in this genome)]
1) GTP => 2,5-Diamino-6-(5-phospho-D-ribosylamino)pyrimidin-4(3H)-one. GTP + 4 H2O <=> Formate + 2,5-Diamino-6-(5-phospho-D-ribosylamino)pyrimidin-4(3H)-one + 2 Orthophosphate (R00425, EC 3.5.4.25). Catalysed by GTP cyclohydrolase II: Spea_2616; 3,4-dihydroxy 2-butanone 4-phosphate synthase / GTP cyclohydrolase II: Spea_1164.
2) 2,5-Diamino-6-(5-phospho-D-ribosylamino)pyrimidin-4(3H)-one => 5-Amino-6-(5'-phosphoribosylamino)uracil. 2,5-Diamino-6-(5-phospho-D-ribosylamino)pyrimidin-4(3H)-one + H2O <=> 5-Amino-6-(5'-phosphoribosylamino)uracil + Ammonia (R03459, EC 3.5.4.26). Catalysed by diaminohydroxyphosphoribosylaminopyrimidine deaminase / 5-amino-6-(5-phosphoribosylamino)uracil reductase: Spea_1162.
3) 5-Amino-6-(5'-phosphoribosylamino)uracil => 5-Amino-6-(5'-phospho-D-ribitylamino)uracil. 5-Amino-6-(5'-phospho-D-ribitylamino)uracil + NADP+ <=> 5-Amino-6-(5'-phosphoribosylamino)uracil + NADPH + H+ (R03458, EC 1.1.1.193). Catalysed by diaminohydroxyphosphoribosylaminopyrimidine deaminase / 5-amino-6-(5-phosphoribosylamino)uracil reductase: Spea_1162.
4) 5-Amino-6-(5'-phospho-D-ribitylamino)uracil => 5-Amino-6-(1-D-ribitylamino)uracil. 5-Amino-6-(5'-phospho-D-ribitylamino)uracil + H2O <=> 5-Amino-6-(1-D-ribitylamino)uracil + Orthophosphate (R07280, EC 3.1.3.104). Catalysed by FMN hydrolase / 5-amino-6-(5-phospho-D-ribitylamino)uracil phosphatase: Spea_0381.
5) New starting compound: D-Ribulose 5-phosphate => L-3,4-Dihydroxybutan-2-one 4-phosphate. D-Ribulose 5-phosphate <=> L-3,4-Dihydroxybutan-2-one 4-phosphate + Formate (R07281, EC 4.1.99.12). Catalysed by 3,4-dihydroxy 2-butanone 4-phosphate synthase: Spea_0131; 3,4-dihydroxy 2-butanone 4-phosphate synthase / GTP cyclohydrolase II: Spea_1164.
6) 5-Amino-6-(1-D-ribitylamino)uracil + L-3,4-Dihydroxybutan-2-one 4-phosphate => 6,7-Dimethyl-8-(D-ribityl)lumazine. 5-Amino-6-(1-D-ribitylamino)uracil + L-3,4-Dihydroxybutan-2-one 4-phosphate <=> 6,7-Dimethyl-8-(D-ribityl)lumazine + 2 H2O + Orthophosphate (R04457, EC 2.5.1.78). Catalysed by 6,7-dimethyl-8-ribityllumazine synthase: Spea_1165.
7) 6,7-Dimethyl-8-(D-ribityl)lumazine => Riboflavin. 2 6,7-Dimethyl-8-(D-ribityl)lumazine <=> Riboflavin + 5-Amino-6-(1-D-ribitylamino)uracil (R00066, EC 2.5.1.9). Catalysed by riboflavin synthase: Spea_2267, Spea_1163.
8) Riboflavin => FMN. ATP + Riboflavin <=> ADP + FMN (R00549, EC 2.7.1.26). Catalysed by riboflavin kinase / FMN adenylyltransferase: Spea_1082.
9) FMN => FAD. ATP + FMN <=> Diphosphate + FAD (R00161, EC 2.7.7.2). Catalysed by riboflavin kinase / FMN adenylyltransferase: Spea_1082.

[Further reactions]
* FMN => Riboflavin. FMN + H2O <=> Riboflavin + Orthophosphate (R00548, EC 3.1.3.102). Catalysed by FMN hydrolase / 5-amino-6-(5-phospho-D-ribitylamino)uracil phosphatase: Spea_0381.
* Riboflavin => Reduced riboflavin. Reduced riboflavin + NADP+ <=> Riboflavin + NADPH + H+ (R05707, EC 1.5.1.41). Catalysed by NAD(P)H-flavin reductase: Spea_0520.
* FMN => Reduced FMN. Reduced FMN + NAD+ <=> FMN + NADH + H+ (R05705, EC 1.5.1.41). Catalysed by NAD(P)H-flavin reductase: Spea_0520.
* Reduced FMN => Dimethylbenzimidazole. Reduced FMN + Oxygen <=> Dimethylbenzimidazole + D-Erythrose 4-phosphate + H2O (R09083, EC 1.13.11.79). Catalysed by 5,6-dimethylbenzimidazole synthase: Spea_0684.
* Dimethylallyl phosphate + Reduced FMN => Prenylated FMNH2. Dimethylallyl phosphate + Reduced FMN <=> Prenylated FMNH2 + Orthophosphate (R11225, EC 2.5.1.129). Catalysed by flavin prenyltransferase: Spea_0687.
* FMN => Reduced FMN. Reduced FMN + NADP+ <=> FMN + NADPH + H+ (R05706, EC 1.5.1.38). Catalysed by FMN reductase (NADPH): Spea_1245.
* Riboflavin => Reduced riboflavin. Reduced riboflavin + NAD+ <=> Riboflavin + NADH + H+ (R09750, EC 1.5.1.41). Catalysed by NAD(P)H-flavin reductase: Spea_0520.
* Dimethylallyl diphosphate => Dimethylallyl phosphate. Dimethylallyl diphosphate + H2O <=> Dimethylallyl phosphate + Orthophosphate (R12896, EC 3.6.1.-). Catalysed by ADP-ribose diphosphatase: Spea_3562; phosphatase NudJ: Spea_2537.

[Modules complete in this genome]
* Riboflavin biosynthesis, plants and bacteria, GTP => riboflavin/FMN/FAD (M00125)
